One subsystem of Aeromonas_bestiarum_S6_bc6_testmultiplegenomes (TheMEMOLab/SalmonMicrobialGenomeAtlas_SMGA), a genome-scale metabolic model of Aeromonas bestiarum: 8 reactions and 12 genes.

1. (5-Glutamyl)-peptide:amino-acid 5-glutamyltransferase
   L-3-Cyanoalanine + L-glutamate + proton ⇌ gamma-Glutamyl-beta-cyanoalanine + Water  (cytosol)
   Genes: Aeromonas_bestiarum_S6_bc6__testmultiplegenomes.RAST.CDS.2299

2. (5-Glutamyl)-peptide:amino-acid 5-glutamyltransferase
   L-3-Cyanoalanine + L-glutamate + 2 proton → gamma-Glutamyl-3-aminopropiononitrile + Carbon dioxide + Water  (cytosol)
   Genes: Aeromonas_bestiarum_S6_bc6__testmultiplegenomes.RAST.CDS.2299

3. Alanyl Aminopeptidase (Cys-Gly), EC 3.4.11.1, 3.4.11.2, 3.4.11.23
   L-cysteinylglycine + Water → L-cysteine + Glycine  (cytosol)
   Genes: Aeromonas_bestiarum_S6_bc6__testmultiplegenomes.RAST.CDS.125 or Aeromonas_bestiarum_S6_bc6__testmultiplegenomes.RAST.CDS.1954 or Aeromonas_bestiarum_S6_bc6__testmultiplegenomes.RAST.CDS.1236 or Aeromonas_bestiarum_S6_bc6__testmultiplegenomes.RAST.CDS.4272 or Aeromonas_bestiarum_S6_bc6__testmultiplegenomes.RAST.CDS.1954 or (Aeromonas_bestiarum_S6_bc6__testmultiplegenomes.RAST.CDS.1873 or Aeromonas_bestiarum_S6_bc6__testmultiplegenomes.RAST.CDS.1872)

4. Gamma-Glutamylcysteine Synthetase, EC 6.3.2.2
   ATP + L-cysteine + L-glutamate → ADP + gamma-L-Glutamyl-L-cysteine + proton + hydrogenphosphate  (cytosol)
   Genes: Aeromonas_bestiarum_S6_bc6__testmultiplegenomes.RAST.CDS.2912

5. Glutathione Synthetase, EC 6.3.2.3
   ATP + gamma-L-Glutamyl-L-cysteine + Glycine → ADP + Reduced glutathione + proton + hydrogenphosphate  (cytosol)
   Genes: Aeromonas_bestiarum_S6_bc6__testmultiplegenomes.RAST.CDS.2400

6. Glutathione Peroxidase
   2 Reduced glutathione + Hydrogen peroxide → Oxidized glutathione + 2 Water  (cytosol)
   Genes: Aeromonas_bestiarum_S6_bc6__testmultiplegenomes.RAST.CDS.1328 or Aeromonas_bestiarum_S6_bc6__testmultiplegenomes.RAST.CDS.2994

7. glutathione disulfide reductase
   2 Reduced glutathione + Nicotinamide adenine dinucleotide phosphate ⇌ Oxidized glutathione + proton + Nicotinamide adenine dinucleotide phosphate - reduced  (cytosol)
   Genes: Aeromonas_bestiarum_S6_bc6__testmultiplegenomes.RAST.CDS.3676

8. Gamma-glutamyltransferase
   L-cysteinylglycine + L-glutamate → Reduced glutathione + Water  (cytosol)
   Genes: Aeromonas_bestiarum_S6_bc6__testmultiplegenomes.RAST.CDS.2299

Genes: Aeromonas_bestiarum_S6_bc6__testmultiplegenomes.RAST.CDS.2299, Aeromonas_bestiarum_S6_bc6__testmultiplegenomes.RAST.CDS.125, Aeromonas_bestiarum_S6_bc6__testmultiplegenomes.RAST.CDS.1954, Aeromonas_bestiarum_S6_bc6__testmultiplegenomes.RAST.CDS.1236, Aeromonas_bestiarum_S6_bc6__testmultiplegenomes.RAST.CDS.4272, Aeromonas_bestiarum_S6_bc6__testmultiplegenomes.RAST.CDS.1873, Aeromonas_bestiarum_S6_bc6__testmultiplegenomes.RAST.CDS.1872, Aeromonas_bestiarum_S6_bc6__testmultiplegenomes.RAST.CDS.2912, Aeromonas_bestiarum_S6_bc6__testmultiplegenomes.RAST.CDS.1328, Aeromonas_bestiarum_S6_bc6__testmultiplegenomes.RAST.CDS.2994, Aeromonas_bestiarum_S6_bc6__testmultiplegenomes.RAST.CDS.3676, Aeromonas_bestiarum_S6_bc6__testmultiplegenomes.RAST.CDS.2400

Subsystem: Glutathione metabolism